Oxidative phosphorylation - Jeotgalicoccus sp. ATCC 8456
KEGG pathway jea00190
Organism: Jeotgalicoccus sp. ATCC 8456 (Prokaryotes > Bacteria > Bacilli > Jeotgalicoccus)
Derived from the reference map by orthology, which does not show that the pathway is active here.
Class: Metabolism > Energy metabolism

Reactions
- Succinate + Quinone => Fumarate + Hydroquinone. Quinone + Succinate <=> Hydroquinone + Fumarate (R02164, EC 1.3.5.1). Catalysed by succinate dehydrogenase flavoprotein subunit: sdhA (JEM45_01220); succinate dehydrogenase iron-sulfur subunit: sdhB (JEM45_01225); succinate dehydrogenase cytochrome b subunit: JEM45_01215.

Other genes on the map
- JEM45_04855: NAD(P)/FAD-dependent oxidoreductase [K03885; EC 1.6.5.9]
- JEM45_01910: ubiquinol-cytochrome c reductase iron-sulfur subunit [K03886; EC 7.1.1.8]
- JEM45_01905: cytochrome b6 [K03887; EC 7.1.1.8]
- JEM45_01900: c-type cytochrome [K03888; EC 7.1.1.8]
- JEM45_04090: protoheme IX farnesyltransferase [K02257; EC 2.5.1.141]
- JEM45_04970: protoheme IX farnesyltransferase [K02257; EC 2.5.1.141]
- JEM45_04070: cytochrome

Modules complete in this genome
- Cytochrome bc1 complex respiratory unit (M00151)
- Cytochrome c oxidase, prokaryotes (M00155)
- Cytochrome aa3-600 menaquinol oxidase (M00416)
- F-type ATPase, prokaryotes and chloroplasts (M00157)
